L-tryptophan biosynthesis in Pseudogulbenkiania subflava DSM 22618

Class: Amino-acid biosynthesis. Proteins placed by automatic annotation (unreviewed entries).

Sub-pathway: L-tryptophan from chorismate
Step 1 of 5: anthranilate synthase (EC 4.1.3.27). Genes: trpE (SAMN02745746_03271, A0A1Y6C679)
  chorismate + L-glutamine = anthranilate + pyruvate + L-glutamate + H(+) [RHEA:21732]
Step 2 of 5: anthranilate phosphoribosyltransferase (EC 2.4.2.18). Genes: trpD (SAMN02745746_01985, A0A1Y6BV56)
  N-(5-phospho-beta-D-ribosyl)anthranilate + diphosphate = 5-phospho-alpha-D-ribose 1-diphosphate + anthranilate [RHEA:11768]
Step 3 of 5: phosphoribosylanthranilate isomerase (EC 5.3.1.24). Genes: trpF (SAMN02745746_01640, A0A1Y6BLT7)
  N-(5-phospho-beta-D-ribosyl)anthranilate = 1-(2-carboxyphenylamino)-1-deoxy-D-ribulose 5-phosphate [RHEA:21540]
Step 4 of 5: indole-3-glycerol-phosphate synthase (EC 4.1.1.48). Genes: trpC (SAMN02745746_02969, A0A1Y6C0J4)
  1-(2-carboxyphenylamino)-1-deoxy-D-ribulose 5-phosphate + H(+) = (1S,2R)-1-C-(indol-3-yl)glycerol 3-phosphate + CO2 + H2O [RHEA:23476]
Step 5 of 5: tryptophan synthase (EC 4.2.1.20). Genes: trpA (SAMN02745746_01642, A0A1Y6BKH1), trpB (SAMN02745746_01641, A0A1Y6BQR7)
  (1S,2R)-1-C-(indol-3-yl)glycerol 3-phosphate + L-serine = D-glyceraldehyde 3-phosphate + L-tryptophan + H2O [RHEA:10532]
